# LOC107766289 targets

Organism: Nicotiana tabacum
Source: PlantRegMap

Genes with the motif in their promoter (1708):
LOC107762107, LOC107805665, LOC107800839, TRNAI-AAU, LOC107815480, LOC107762796, LOC107767928, LOC107781813, LOC107804884, LOC107758954, LOC107794445, LOC107826378, LOC107824252, LOC107799702, LOC107786833, LOC107790297, LOC107764367, LOC107809379, LOC107816872, LOC107828569, LOC107776100, LOC107820820, LOC107759683, LOC107759185, LOC107823743,
LOC107813244, LOC107764864, LOC107771550, LOC107827485, LOC107760454, LOC107824929, LOC107770076, LOC107777544, LOC107789037, LOC107759482, LOC107764344, LOC107832681, LOC107806624, LOC107769628, LOC107760084, LOC107822013, LOC107799921, LOC107815666, LOC107808338, LOC107812247, LOC107794809, LOC107804685, LOC107784292, LOC107765939, LOC107780474,
LOC107773410, LOC107796998, LOC107821187, LOC107802424, LOC107805880, LOC107772051, LOC107802459, LOC107784076, LOC107767004, LOC107810517, LOC107771249, LOC107814737, LOC107765048, LOC107829146, TRNAP-UGG, LOC107792888, LOC107806511, LOC107780339, LOC107796270, LOC107826577, LOC107790591, LOC107784585, LOC107790693, LOC107785361, LOC107801463,
LOC107805119, LOC107796381, LOC107778116, LOC107820132, LOC107781378, LOC107804809, LOC107809155, LOC107772153, LOC107784640, LOC107771050, LOC107788963, LOC107822963, LOC107804191, LOC107823204, LOC107804522, LOC107771616, LOC107799642, LOC107824225, LOC107796012, LOC107832078, LOC107810830, LOC107787970, LOC107807349, LOC107769861, LOC107776326,
LOC107767831, LOC107767483, LOC107803673, LOC107788325, LOC107765520, LOC107793216, LOC107812492, LOC107799891, LOC107772631, LOC107795415, LOC107792495, LOC107816925, LOC107759616, LOC107760428, LOC107826444, LOC107822226, LOC107814329, LOC107789291, LOC107770732, LOC107794368, LOC107789809, LOC107777178, LOC107816274, LOC107807689, LOC107771128,
LOC107760598, LOC107765961, LOC107814836, LOC107765941, LOC107779089, LOC107767341, LOC107791012, LOC107827721, LOC107826319, LOC107832809, LOC107778329, LOC107828771, LOC107781505, LOC107774890, LOC107769341, LOC107800018, LOC107801892, LOC107805108, LOC107759756, LOC107809683, LOC107791712, LOC107788552, LOC107800808, LOC107762016, LOC107793350,
LOC107800026, LOC107806594, LOC107783184, LOC107823739, LOC107818970, LOC107760452, LOC107776780, LOC107781382, LOC107761925, LOC107794279, LOC107773980, LOC107812781, LOC107784665, LOC107809149, LOC107805844, LOC107761503, LOC107821899, LOC107800396, LOC107762615, LOC107759504, LOC107766198, LOC107814756, LOC107831310, LOC107778275, LOC107773793,
LOC107810682, LOC107796173, LOC107796337, LOC107825788, LOC107793261, LOC107819536, LOC107806976, LOC107809571, LOC107770338, LOC107760190, LOC107806215, LOC107800672, LOC107766688, LOC107794322, LOC107764358, LOC107775081, LOC107805342, LOC107821210, LOC107810160, LOC107814542, LOC107822932, LOC107762059, LOC107813865, LOC107799731, LOC107806524,
LOC107768848, LOC107820762, LOC107791902, LOC107809312, LOC107824938, LOC107809836, LOC107830241, LOC107806769, LOC107793035, LOC107782531, LOC107781942, LOC107786927, LOC107767577, LOC107793296, LOC107804089, LOC107797348, LOC107804618, LOC107818486, LOC107764401, LOC107829066, LOC107763527, LOC107783221, LOC107815222, LOC107780433, LOC107825740,
LOC107821085, LOC107785939, LOC107807559, LOC107779439, LOC107772003, LOC107793926, LOC107780345, LOC107782551, LOC107821124, LOC107789430, LOC107777486, LOC107772627, LOC107790305, LOC107765217, LOC107770720, LOC107790869, LOC107829129, LOC107831691, LOC107812250, LOC107810118, LOC107771510, LOC107825699, LOC107814429, LOC107764526, LOC107810900,
LOC107795590, LOC107773589, LOC107817671, LOC107817258, LOC107810858, LOC107823519, LOC107820446, LOC107811025, LOC107784852, LOC107777722, LOC107818936, LOC107776075, LOC107784011, LOC107758981, LOC107797178, LOC107812044, LOC107795594, LOC107827993, LOC107815601, LOC107761616, LOC107774957, LOC107770037, LOC107770542, LOC107777187, LOC107810498,
LOC107832823, LOC107824063, LOC107807065, LOC107783943, LOC107763187, LOC107813754, LOC107785263, LOC107768375, LOC107801526, LOC107779125, LOC107782190, LOC107806333, LOC107820650, LOC107826161, LOC107794493, LOC107819710, LOC107784002, LOC107795487, LOC107816411, LOC107773789, LOC107775644, LOC107772473, LOC107764462, LOC107788183, LOC107762888,
LOC107827754, LOC107766597, LOC107806056, LOC107790100, LOC107771797, LOC107819045, LOC107777080, LOC107827604, LOC107831140, LOC107812218, LOC107811807, LOC107785869, LOC107770421, LOC107783525, LOC107770741, LOC107775074, LOC107775217, LOC107792604, LOC107825712, LOC107824613, LOC107764685, LOC107821506, LOC107809970, LOC107761044, LOC107800012,
LOC107809847, LOC107782758, LOC107815362, LOC107796779, LOC107794942, LOC107792195, LOC107794974, LOC107779305, LOC107821172, LOC107784207, LOC107816561, LOC107818975, LOC107769187, LOC107781484, LOC107802912, LOC107812958, LOC107821266, LOC107795324, LOC107763780, LOC107803574, LOC107785989, LOC107819097, LOC107812112, LOC107771324, LOC107823672,
LOC107801306, LOC107784826, LOC107800219, LOC107818856, LOC107798223, LOC107808783, LOC107822685, LOC107824251, LOC107775308, LOC107824865, LOC107787613, LOC107812762, LOC107786380, LOC107769190, LOC107801023, LOC107813717, LOC107760278, LOC107770943, LOC107828963, LOC107827064, LOC107810979, LOC107771450, LOC107767075, LOC107790327, LOC107776899,
LOC107804563, LOC107816219, LOC107767595, LOC107807938, LOC107777821, LOC107789514, LOC107766607, LOC107792172, LOC107791774, LOC107830891, LOC107828855, LOC107766082, LOC107830047, LOC107770525, LOC107828533, LOC107786178, LOC107831095, LOC107801464, LOC107769651, LOC107775908, LOC107768881, LOC107817939, LOC107769410, LOC107815774, LOC107794413,
LOC107761721, LOC107793691, LOC107784481, LOC107768251, LOC107784188, LOC107794116, LOC107802838, LOC107768215, LOC107801910, LOC107820123, LOC107779823, LOC107820554, LOC107813115, LOC107804636, LOC107761354, LOC107830777, LOC107789474, TRNAG-CCC, LOC107812134, LOC107814518, LOC107795869, LOC107778194, LOC107809492, LOC107818846, LOC107830961,
LOC107762763, LOC107765261, LOC107761054, LOC107775302, LOC107829026, LOC107810872, LOC107775331, LOC107769147, LOC107783248, LOC107816440, LOC107800334, LOC107801698, LOC107820772, LOC107791959, LOC107815236, LOC107825215, LOC107771071, LOC107760204, LOC107828663, LOC107772293, LOC107831847, LOC107803836, LOC107781833, LOC107814279, LOC107800751,
LOC107782079, LOC107768035, LOC107792617, LOC107815872, LOC107811677, LOC107811343, LOC107781912, LOC107759707, LOC107804374, LOC107814863, LOC107825298, LOC107793804, LOC107765297, LOC107794088, LOC107773771, LOC107780603, LOC107816211, LOC107811121, LOC107823061, LOC107809001, LOC107806387, LOC107764892, LOC107827484, LOC107765729, LOC107774840,
LOC107808744, LOC107768182, LOC107803932, LOC107790612, LOC107811103, LOC107770267, LOC107765657, LOC107787680, LOC107788493, LOC107760019, LOC107800736, LOC107775053, LOC107778675, LOC107823256, LOC107806533, LOC107795754, LOC107826903, LOC107804149, LOC107816026, LOC107824518, LOC107791397, LOC107804379, LOC107776938, LOC107784090, LOC107760402,
LOC107830037, LOC107784964, LOC107782797, LOC107831309, LOC107806800, LOC107831091, LOC107809861, LOC107807523, LOC107811174, LOC107829967, LOC107819908, LOC107771378, LOC107819889, LOC107809966, LOC107799609, LOC107786035, LOC107816002, LOC107789584, LOC107832421, LOC107831954, LOC107821787, LOC107776395, LOC107814818, LOC107780927, LOC107785996,
LOC107803072, LOC107773254, LOC107825707, LOC107819890, LOC107809142, LOC107806825, LOC107765918, LOC107820285, LOC107782898, LOC107823682, LOC107832647, LOC107813908, LOC107804690, LOC107812787, LOC107824876, LOC107788139, LOC107763765, LOC107814530, LOC107784573, LOC107772193, LOC107762381, LOC107782020, LOC107761138, LOC107829777, LOC107763148,
LOC107810741, LOC107819669, LOC107789780, LOC107818438, LOC107807604, LOC107802322, LOC107766041, LOC107811234, LOC107791503, LOC107808853, LOC107762803, LOC107764195, LOC107805059, LOC107763347, LOC107764790, LOC107813936, LOC107766687, LOC107818668, LOC107783884, LOC107763011, LOC107792240, LOC107767724, LOC107823594, LOC107778604, LOC107827735,
LOC107823360, LOC107825084, LOC107766053, LOC107782764, LOC107807848, LOC107800508, LOC107804967, LOC107797919, LOC107808275, LOC107830290, LOC107828299, LOC107774404, LOC107760980, TRNAS-AGA, LOC107824624, LOC107820319, LOC107767422, LOC107784000, LOC107803116, LOC107817834, LOC107825994, LOC107778011, LOC107782638, LOC107762335, LOC107801073,
LOC107805741, LOC107824816, LOC107822909, LOC107807016, LOC107819434, LOC107778233, LOC107767003, LOC107783843, LOC107763828, LOC107809403, LOC107808454, LOC107784127, LOC107767788, LOC107764913, LOC107815454, LOC107829630, LOC107791658, LOC107800404, LOC107813506, LOC107781837, LOC107773157, LOC107820721, LOC107822035, LOC107799652, LOC107786172,
LOC107762769, LOC107800087, LOC107764083, LOC107782572, LOC107820492, LOC107793662, LOC107825653, LOC107773301, LOC107821121, LOC107817867, LOC107787923, LOC107805344, LOC107783268, LOC107765830, LOC107785412, LOC107783596, LOC107770203, LOC107823775, LOC107787842, LOC107814967, LOC107765656, LOC107765648, LOC107782280, LOC107770344, LOC107791672,
LOC107829226, LOC107780171, LOC107811657, LOC107810024, LOC107767368, LOC107819369, LOC107816936, LOC107817929, LOC107826340, LOC107778966, LOC107796481, LOC107782649, LOC107830221, LOC107795157, LOC107790001, LOC107770605, LOC107823692, LOC107803096, LOC107765452, LOC107817738, LOC107765559, LOC107821943, LOC107802918, LOC107764365, LOC107760592,
LOC107764049, LOC107827733, LOC107785046, LOC107819143, LOC107799006, LOC107819606, LOC107810431, LOC107829823, LOC107832460, LOC107825688, LOC107766478, LOC107769998, LOC107775222, LOC107789686, LOC107818364, LOC107759122, LOC107778317, LOC107811287, LOC107787713, LOC107796271, LOC107771333, LOC107815381, LOC107759143, LOC107807116, LOC107801189,
LOC107811163, LOC107765587, LOC107820199, LOC107781062, LOC107817582, LOC107778731, LOC107768720, LOC107775559, LOC107802674, LOC107761156, LOC107827017, LOC107773763, LOC107815933, LOC107830261, LOC107777620, LOC107796972, LOC107763830, LOC107788580, LOC107813556, LOC107826930, LOC107761117, LOC107795700, LOC107768313, LOC107761139, LOC107806502,
LOC107825259, LOC107823257, LOC107822757, LOC107766489, LOC107791112, LOC107821194, LOC107775503, LOC107817131, LOC107823933, TRNAL-UAG, LOC107765249, LOC107776503, LOC107788728, LOC107809124, LOC107770597, LOC107781462, LOC107802280, LOC107768188, LOC107829814, LOC107782381, LOC107819996, LOC107823338, LOC107792036, LOC107795323, LOC107763365,
LOC107823791, LOC107801744, LOC107780509, LOC107799880, LOC107761834, LOC107815080, LOC107821079, LOC107795753, LOC107809827, LOC107798258, LOC107764501, LOC107822765, LOC107777042, LOC107760506, LOC107809119, LOC107806166, LOC107777655, LOC107783822, LOC107784331, LOC107782112, LOC107777420, LOC107820260, LOC107759084, LOC107771426, LOC107781399,
LOC107776628, LOC107794015, LOC107777732, LOC107794025, LOC107777224, LOC107792621, LOC107806390, LOC107783309, LOC107829084, LOC107798115, LOC107796395, LOC107787233, LOC107816946, LOC107826540, LOC107784047, LOC107824008, LOC107775334, LOC107801199, LOC107776624, LOC107820138, LOC107777171, LOC107821642, LOC107813253, LOC107821803, LOC107824923,
LOC107828073, LOC107823025, LOC107766939, LOC107810883, LOC107781188, LOC107793507, LOC107774266, LOC107765064, LOC107801033, LOC107783179, LOC107798453, LOC107793983, LOC107824684, LOC107786050, LOC107803422, LOC107819019, LOC107795882, LOC107780850, LOC107816162, LOC107832465, LOC107793764, LOC107817507, LOC107791569, LOC107787868, LOC107784777,
LOC107782283, LOC107797931, LOC107776733, LOC107781689, LOC107815286, LOC107819335, orf123, LOC107807644, LOC107814796, LOC107809507, LOC107831554, LOC107802432, LOC107817753, LOC107769946, LOC107807407, LOC107779080, LOC107794507, LOC107764965, LOC107817473, LOC107775784, LOC107765677, LOC107800338, LOC107827557, LOC107809195, LOC107772005,
LOC107769518, LOC107781744, LOC107791506, LOC107771777, LOC107808759, LOC107815186, LOC107783770, LOC107788821, LOC107794513, LOC107828497, LOC107824927, LOC107789790, LOC107795284, LOC107771658, LOC107815217, LOC107778172, LOC107779447, LOC107804215, LOC107778246, LOC107811930, LOC107785657, LOC107794384, LOC107780933, LOC107822295, LOC107762519,
LOC107805770, LOC107804993, LOC107828620, LOC107780562, LOC107817619, LOC107827354, LOC107763398, LOC107782777, LOC107767469, LOC107761492, LOC107816659, LOC107804576, LOC107830646, LOC107818061, LOC107814294, LOC107783407, LOC107797692, LOC107801966, LOC107819903, LOC107792247, LOC107770801, LOC107789962, LOC107770029, LOC107813577, LOC107772921,
LOC107767357, LOC107796030, LOC107810352, LOC107818354, LOC107812717, LOC107794086, LOC107761389, TRNAS-GCU, LOC107823130, LOC107821991, LOC107828779, LOC107825001, LOC107773184, LOC107803136, LOC107784440, LOC107806064, LOC107775333, LOC107799226, LOC107815064, LOC107830375, LOC107767350, LOC107772401, LOC107805031, LOC107787495, LOC107819194,
LOC107779556, LOC107792451, LOC107805164, LOC107809983, LOC107817455, LOC107774216, LOC107830451, LOC107781680, LOC107825540, LOC107784809, LOC107816670, LOC107818268, LOC107765021, LOC107826653, LOC107832688, LOC107797537, LOC107816034, LOC107815828, LOC107795830, LOC107794741, LOC107819448, LOC107811993, LOC107770966, LOC107759359, LOC107776759,
LOC107815321, LOC107780014, LOC107801331, LOC107769564, LOC107759700, LOC107822595, LOC107782027, LOC107782013, LOC107759873, LOC107765837, LOC107825308, LOC107830762, LOC107812519, TRNAD-GUC, LOC107777774, LOC107791227, LOC107820557, LOC107797636, LOC107831217, LOC107781274, LOC107772145, LOC107804761, LOC107805818, LOC107789335, LOC107768778,
LOC107772030, LOC107824666, LOC107821983, LOC107768921, LOC107810791, LOC107808117, LOC107822443, LOC107812363, LOC107818415, LOC107772292, LOC107795759, LOC107822912, LOC107789355, LOC107799763, LOC107781800, LOC107766751, LOC107775444, LOC107822794, LOC107765437, LOC107785078, LOC107801989, LOC107830941, LOC107763886, LOC107778883, LOC107783543,
LOC107759400, LOC107795619, LOC107823687, LOC107761290, LOC107806937, LOC107792960, LOC107772475, LOC107826845, LOC107793131, LOC107805120, LOC107784638, LOC107762043, LOC107804610, LOC107809337, LOC107822774, LOC107788808, LOC107819377, LOC107814263, LOC107789128, LOC107780282, LOC107824447, LOC107799519, LOC107763440, LOC107785614, LOC107801518,
LOC107807355, LOC107831975, LOC107760597, LOC107812837, LOC107775913, LOC107823593, LOC107783336, LOC107759435, LOC107777564, LOC107760512, LOC107816598, LOC107821019, LOC107795182, LOC107777035, LOC107788553, LOC107813246, LOC107823544, LOC107761998, LOC107822385, LOC107773318, LOC107773273, LOC107778042, LOC107794408, LOC107809549, LOC107817057,
LOC107796379, LOC107830519, LOC107767973, LOC107790373, LOC107762854, LOC107827806, LOC107772377, LOC107775952, LOC107761565, LOC107792939, LOC107761379, LOC107826785, LOC107811614, LOC107799227, LOC107796375, LOC107770383, LOC107766960, LOC107807073, LOC107818801, LOC107787857, LOC107792462, LOC107798008, LOC107805426, LOC107792553, LOC107790602,
LOC107760737, LOC107819245, LOC107763034, LOC107778154, LOC107759949, LOC107776443, LOC107824559, LOC107797500, TRNAT-UGU, LOC107824029, LOC107778120, LOC107801639, LOC107795307, LOC107764097, LOC107771425, LOC107803453, LOC107790360, LOC107824752, LOC107811261, LOC107798375, LOC107793880, LOC107819461, LOC107814657, LOC107804440, LOC107797344,
LOC107779026, LOC107783111, LOC107818015, LOC107812571, LOC107799658, LOC107804727, LOC107776493, LOC107809034, LOC107808234, LOC107794615, LOC107811676, LOC107800250, LOC107789111, LOC107785403, LOC107774111, LOC107769833, LOC107827405, LOC107816325, LOC107788094, LOC107803606, LOC107818087, TRNAE-UUC, LOC107769321, LOC107810147, LOC107794381,
LOC107818335, LOC107789306, LOC107831844, LOC107799383, LOC107803615, LOC107823917, LOC107807612, LOC107762001, LOC107766712, LOC107786029, LOC107788520, LOC107813402, LOC107805970, LOC107779864, LOC107781387, LOC107786427, LOC107778348, LOC107762246, LOC107759845, LOC107829507, LOC107764219, LOC107828207, LOC107766527, LOC107769488, LOC107774562,
LOC107804125, LOC107829846, LOC107828251, LOC107827377, LOC107786394, LOC107770398, LOC107760265, LOC107778399, LOC107823330, LOC107822597, LOC107759541, LOC107773846, LOC107768925, LOC107831218, LOC107779975, LOC107820174, LOC107796659, LOC107761714, LOC107796679, LOC107830415, LOC107778124, LOC107762974, LOC107776311, LOC107813276, LOC107809248,
LOC107782430, LOC107805452, LOC107805775, LOC107803326, LOC107811439, LOC107820933, LOC107785726, LOC107783219, LOC107771496, LOC107828639, LOC107817269, LOC107810697, LOC107829101, LOC107795620, LOC107829885, LOC107793446, LOC107760843, LOC107762308, LOC107767960, LOC107797831, LOC107824592, LOC107809973, LOC107795201, LOC107802705, LOC107778074,
LOC107805313, LOC107823444, LOC107823176, LOC107832549, LOC107808199, LOC107830024, LOC107805460, LOC107799427, LOC107787994, LOC107812923, LOC107819150, LOC107823322, TRNAI-UAU, LOC107789743, LOC107819276, LOC107832783, LOC107786542, LOC107822793, LOC107794732, LOC107818300, LOC107765277, LOC107806005, LOC107819224, LOC107785400, LOC107821966,
LOC107759277, LOC107826152, LOC107774831, LOC107798712, LOC107816439, LOC107781408, LOC107791309, LOC107784774, LOC107822785, LOC107830146, LOC107781553, LOC107813194, LOC107822294, LOC107783072, LOC107767258, LOC107764347, LOC107769258, orf114b, LOC107779376, LOC107795688, LOC107824578, LOC107771065, LOC107780885, LOC107784250, LOC107777803,
LOC107766983, LOC107814103, LOC107787339, LOC107793108, LOC107828635, LOC107788848, LOC107809805, LOC107771049, LOC107828210, LOC107790980, LOC107780412, LOC107790985, LOC107795222, LOC107829670, LOC107825065, LOC107797222, LOC107794036, LOC107787299, LOC107800737, LOC107801440, LOC107759716, LOC107794009, LOC107820209, LOC107802430, LOC107829505,
LOC107812857, LOC107802980, LOC107759371, LOC107805194, LOC107792796, LOC107798112, LOC107763313, LOC107826979, LOC107820207, LOC107824584, LOC107800471, LOC107780682, LOC107808398, LOC107772967, LOC107767958, LOC107806711, LOC107817485, LOC107820462, LOC107798698, LOC107769553, LOC107766943, LOC107765590, LOC107798099, LOC107784147, LOC107814371,
LOC107806608, LOC107767754, LOC107776583, LOC107767071, LOC107775815, LOC107762411, LOC107791940, LOC107759085, LOC107809597, LOC107818730, LOC107822623, LOC107796864, LOC107781998, LOC107788352, LOC107819270, LOC107814625, LOC107794305, LOC107818121, LOC107781031, LOC107808813, LOC107766947, LOC107768253, LOC107767887, LOC107792793, LOC107802235,
LOC107760168, LOC107803969, LOC107805243, LOC107785793, LOC107795291, LOC107814655, LOC107769325, LOC107795891, LOC107766459, LOC107778127, LOC107771672, LOC107806022, LOC107773293, LOC107827232, LOC107816469, LOC107813192, LOC107797097, LOC107785052, LOC107788710, LOC107780941, LOC107821447, LOC107796340, LOC107795681, LOC107798798, LOC107793843,
LOC107795116, LOC107766540, LOC107790038, LOC107783149, LOC107823883, LOC107808095, LOC107818653, LOC107790702, LOC107807539, LOC107767231, LOC107805092, LOC107803952, LOC107826877, LOC107783558, LOC107804031, LOC107785661, LOC107828650, LOC107814845, LOC107829455, LOC107811210, LOC107793273, LOC107759531, TRNAM-CAU, LOC107788141, LOC107805427,
LOC107815833, LOC107781722, LOC107818488, LOC107794740, LOC107784703, LOC107781822, LOC107794399, LOC107807472, LOC107810560, LOC107815976, LOC107806172, LOC107791927, LOC107773977, LOC107829593, LOC107774919, LOC107778506, LOC107763074, LOC107827441, LOC107767964, LOC107762580, LOC107812634, LOC107789213, LOC107791945, LOC107765110, LOC107812743,
LOC107762373, LOC107780442, LOC107820236, LOC107822888, LOC107760213, LOC107831551, LOC107821788, LOC107828289, LOC107808877, LOC107827097, LOC107798734, LOC107831751, LOC107767998, LOC107759796, LOC107768152, LOC107800377, TRNAR-CCG, LOC107765959, LOC107827844, LOC107777986, LOC107767067, LOC107772436, LOC107782133, LOC107811972, LOC107772480,
LOC107793454, LOC107778148, LOC107788585, LOC107793197, LOC107776571, LOC107809404, LOC107823280, LOC107790968, LOC107809944, LOC107775379, LOC107799144, LOC107829399, LOC107802895, LOC107796967, LOC107818867, LOC107759307, LOC107832542, LOC107830265, LOC107824234, LOC107811379, LOC107759116, LOC107825969, LOC107794618, LOC107775921, LOC107819526,
LOC107788188, LOC107780689, LOC107805272, LOC107773482, LOC107795224, LOC107804396, LOC107783000, LOC107821495, LOC107790434, LOC107814949, LOC107817893, LOC107766782, LOC107822907, LOC107761601, LOC107818206, LOC107803388, LOC107774739, LOC107783365, LOC107774652, LOC107789888, LOC107801050, LOC107801981, LOC107798623, LOC107813792, LOC107783793,
LOC107791656, LOC107816820, LOC107822660, LOC107778398, LOC107802177, LOC107785845, LOC107814321, LOC107812858, LOC107802509, LOC107832429, LOC107786163, LOC107820191, LOC107771391, LOC107796710, LOC107770672, LOC107817106, LOC107820745, LOC107801230, LOC107768710, LOC107759870, LOC107762067, LOC107766372, LOC107791536, LOC107798885, LOC107784884,
LOC107760725, LOC107775862, LOC107771652, LOC107797022, LOC107820330, LOC107792039, LOC107830631, LOC107787420, LOC107765198, LOC107786518, LOC107784613, LOC107801043, LOC107819010, LOC107825894, LOC107822619, LOC107782340, LOC107827171, LOC107820899, LOC107824220, LOC107801918, LOC107817549, LOC107794289, LOC107777283, LOC107820647, LOC107803391,
LOC107767064, LOC107830533, LOC107816402, LOC107821813, LOC107795801, LOC107780874, LOC107783299, LOC107789633, LOC107800928, LOC107806599, LOC107775528, LOC107821953, LOC107767450, LOC107822990, LOC107767940, LOC107762901, LOC107811800, LOC107781687, LOC107787982, LOC107829482, LOC107800032, LOC107820359, LOC107771983, LOC107797978, LOC107811922,
LOC107795175, LOC107794595, LOC107826698, LOC107822920, LOC107797270, LOC107818615, LOC107775538, LOC107763597, LOC107776392, LOC107765299, LOC107806359, LOC107768810, LOC107821523, LOC107803450, LOC107784791, LOC107806575, LOC107829458, LOC107802008, LOC107770903, LOC107801057, LOC107796970, LOC107814327, LOC107783486, LOC107820372, LOC107829693,
LOC107759340, LOC107766663, LOC107768080, LOC107766310, LOC107799379, LOC107812280, LOC107775613, LOC107768210, LOC107796275, LOC107775346, LOC107823774, LOC107765822, LOC107787957, LOC107772732, LOC107804485, LOC107812902, LOC107781647, LOC107801883, LOC107776681, LOC107762583, LOC107794877, LOC107789796, LOC107764901, LOC107821242, LOC107815654,
LOC107815502, LOC107807304, LOC107795623, LOC107804475, LOC107761900, LOC107782869, LOC107778733, LOC107784941, LOC107796193, LOC107832275, LOC107780591, LOC107782932, LOC107823634, LOC107766172, LOC107796893, LOC107806137, LOC107810803, LOC107813780, LOC107794437, LOC107770627, LOC107810346, LOC107807611, LOC107799359, LOC107816646, LOC107809980,
LOC107815293, LOC107832489, LOC107827153, LOC107802061, LOC107828576, LOC107769956, LOC107831114, LOC107780276, LOC107812326, LOC107779579, LOC107813056, LOC107790330, LOC107770221, LOC107801163, LOC107785405, LOC107793671, LOC107779011, LOC107799392, LOC107783421, LOC107810199, LOC107831704, LOC107804003, LOC107786812, LOC107791577, LOC107828842,
LOC107797482, LOC107779441, LOC107794735, LOC107771196, LOC107780280, LOC107804488, LOC107764889, LOC107781584, LOC107783664, LOC107797051, LOC107789245, LOC107829203, LOC107778568, LOC107832151, LOC107769080, LOC107806185, LOC107828017, LOC107766077, LOC107811802, LOC107788993, LOC107791392, LOC107819129, LOC107784087, LOC107821487, LOC107774020,
LOC107788668, LOC107800552, LOC107803311, LOC107812063, LOC107784815, LOC107827281, LOC107791997, LOC107825984, LOC107824264, LOC107811608, LOC107759937, LOC107805416, LOC107762272, LOC107763337, LOC107797479, LOC107796691, LOC107790295, LOC107824371, LOC107777103, LOC107797436, LOC107759103, LOC107764332, LOC107812347, LOC107787556, LOC107785602,
LOC107766132, LOC107788713, LOC107764502, LOC107822884, LOC107776983, LOC107801687, LOC107830072, LOC107825776
